# Hedgehog signaling pathway - Platalea leucorodia (Eurasian spoonbill)
KEGG pathway plec04340
Organism: Platalea leucorodia (Eurasian spoonbill) (Eukaryotes > Animals > Birds > Pelecaniformes)
The steps and any description are KEGG's general ones. This genome's genes are matched to them by orthology.
Only part of this genome's gene assignments is listed here.
Class: Environmental Information Processing > Signal transduction

The Hedgehog (Hh) signaling pathway has numerous roles in the control of cell proliferation, tissue patterning, stem cell maintenance and development. The primary cilium is an important center for transduction of the Hedgehog signal in vertebrates. In Hh's absence, the Ptch receptor localizes to the cilium, where it inhibits Smo activation. Gli proteins are phosphorylated by PKA, CKI and GSK3B and partially degraded into truncated Gli repressor form (GliR) that suppresses Hh target gene transcription in the nucleus. In Hh's presence, Ptch disappears from the cilium, and activated Smo contributes to the translocation of the protein complex Gli, Sufu, Kif7 to ciliary tip, where Gli dissociates from the negative regulator Sufu. The production of Gli activator form (GliA) occurs and the increased nuclear accumulation of GliA results in activation transcription of Hh target genes.

Interactions and regulation (reference wiring, genes placed by orthology):
  Key: -> activation, -| inhibition, => induced expression, =| repressed expression, --- binding, -+- dissociation, ..> indirect effect, -/- lost interaction, ... state change.
  PTCH1/PTCH2 -| SMO
  KIF3A -> GLI1/GLI2/GLI3
  GLI1/GLI2/GLI3 --- SUFU; KIF7
  3',5'-Cyclic AMP -> PRKACB
  PRKACB -> GLI1/GLI2/GLI3 (phosphorylation)
  SMO -| PRKACB
  GLI1/GLI2/GLI3 =| GLI1/GLI2/GLI3; PTCH1/PTCH2; HHIP; CCND1; BCL2
  CUL1 --- BTRC/FBXW11
  The complex of CUL1 + BTRC/FBXW11 ubiquitinates GLI1/GLI2/GLI3
  CUL3 ubiquitinates SUFU
  CUL3 ubiquitinates GLI1/GLI2/GLI3
  GLI1/GLI2/GLI3 => GLI1/GLI2/GLI3; PTCH1/PTCH2; HHIP; CCND1; BCL2

Genes:
  BCL2 (309586568): apoptosis regulator Bcl-2 [K02161]
  CUL1 (309591940): cullin 1 [K03347]
  BTRC (309589154): F-box and WD-40 domain protein 1/11 [K03362]
  FBXW11 (309596032): F-box and WD-40 domain protein 1/11 [K03362]
  CUL3 (309594440): cullin 3 [K03869]
  PRKACB (309590467): protein kinase A [K04345; EC 2.7.11.11]
  CCND1 (309593734): G1/S-specific cyclin-D1 [K04503]
  PTCH1 (309602167): patched 1 [K06225]
  SMO (309589215): smoothened [K06226]
  SUFU (309589949): suppressor of fused [K06229]
  GLI3 (309598996): zinc finger protein GLI3 [K06230]
  HHIP (309592154): hedgehog interacting protein [K06231]
  KIF3A (309596374): kinesin family member 3A [K10394]
  PTCH2 (309591751): patched 2 [K11101]
  GLI1 (309600201): zinc finger protein GLI1 [K16797]
  GLI2 (309590857): zinc finger protein GLI2 [K16798]
  KIF7 (309595597): kinesin family member 7 [K18806]
